DUMP biosynthesis in Pedobacter soli

Class: Pyrimidine metabolism. Proteins placed by automatic annotation (unreviewed entries).

Sub-pathway: dUMP from dCTP (dUTP route)
Step 2 of 2: dUTP diphosphatase (EC 3.6.1.23). Genes: dut (SAMN04488024_10225, A0A1G6LI83)
  dUTP + H2O = dUMP + diphosphate + H(+) [RHEA:10248]
